Benzoate degradation - Helcobacillus massiliensis
KEGG pathway hmm00362
Organism: Helcobacillus massiliensis (Prokaryotes > Bacteria > Actinomycetota > Helcobacillus)
Derived from the reference map by orthology, which does not show that the pathway is active here.
Only part of this genome's gene assignments is listed here.
Class: Metabolism > Xenobiotics biodegradation and metabolism

## Reactions
* Glutaryl-CoA => Crotonoyl-CoA. Glutaryl-CoA + Electron-transferring flavoprotein <=> Crotonoyl-CoA + Reduced electron-transferring flavoprotein + CO2 (R02488, EC 1.3.8.6). Catalysed by glutaryl-CoA dehydrogenase: R3I40_09575.
* (S)-3-Hydroxybutanoyl-CoA => Acetoacetyl-CoA. (S)-3-Hydroxybutanoyl-CoA + NADP+ <=> Acetoacetyl-CoA + NADPH + H+ (R01976, EC 1.1.1.157). Catalysed by 3-hydroxybutyryl-CoA dehydrogenase: R3I40_09700.
* Acetoacetyl-CoA => Acetyl-CoA. 2 Acetyl-CoA <=> CoA + Acetoacetyl-CoA (R00238, EC 2.3.1.9). Catalysed by acetyl-CoA C-acetyltransferase: R3I40_07395, R3I40_09580.
